Pentose phosphate pathway - Aquipluma nitroreducens
KEGG pathway anf00030
Organism: Aquipluma nitroreducens (Prokaryotes > Bacteria > Bacteroidota > Aquipluma)
The steps and any description are KEGG's general ones. This genome's genes are matched to them by orthology.
Class: Metabolism > Carbohydrate metabolism

[Pentose phosphate pathway (Pentose phosphate cycle) (module M00004, complete in this genome)]
Step 1: beta-D-Glucose 6-phosphate => D-Glucono-1,5-lactone 6-phosphate. beta-D-Glucose 6-phosphate + NADP+ <=> D-Glucono-1,5-lactone 6-phosphate + NADPH + H+ (R02736, EC 1.1.1.363, 1.1.1.49). Catalysed by glucose-6-phosphate 1-dehydrogenase: AQPE_3246. Alternatively: beta-D-Glucose 6-phosphate + NAD+ <=> D-Glucono-1,5-lactone 6-phosphate + NADH + H+ (R10907, EC 1.1.1.363). Catalysed by glucose-6-phosphate 1-dehydrogenase: AQPE_3246.
Step 2: D-Glucono-1,5-lactone 6-phosphate => 6-Phospho-D-gluconate. D-Glucono-1,5-lactone 6-phosphate + H2O <=> 6-Phospho-D-gluconate (R02035, EC 3.1.1.31). Catalysed by 6-phosphogluconolactonase: AQPE_3245; 6-phosphogluconolactonase: AQPE_3801.
Step 3: 6-Phospho-D-gluconate => D-Ribulose 5-phosphate. 6-Phospho-D-gluconate + NADP+ <=> D-Ribulose 5-phosphate + CO2 + NADPH + H+ (R01528, EC 1.1.1.44). Catalysed by 6-phosphogluconate dehydrogenase: AQPE_3848. Alternatively: 6-Phospho-D-gluconate + NAD+ <=> D-Ribulose 5-phosphate + CO2 + NADH + H+ (R10221, EC 1.1.1.343). Catalysed by 6-phosphogluconate dehydrogenase: AQPE_3848.
Step 4: D-Ribulose 5-phosphate <=> D-Xylulose 5-phosphate (R01529, EC 5.1.3.1). Catalysed by ribulose-phosphate 3-epimerase: AQPE_4567.
Step 5: From the product of step 3: D-Ribulose 5-phosphate <=> D-Ribose 5-phosphate. D-Ribose 5-phosphate <=> D-Ribulose 5-phosphate (R01056, EC 5.3.1.6). Catalysed by ribose 5-phosphate isomerase B: AQPE_2297.
Step 6: D-Ribose 5-phosphate + D-Xylulose 5-phosphate <=> Sedoheptulose 7-phosphate + D-Glyceraldehyde 3-phosphate. Sedoheptulose 7-phosphate + D-Glyceraldehyde 3-phosphate <=> D-Ribose 5-phosphate + D-Xylulose 5-phosphate (R01641, EC 2.2.1.1). Catalysed by transketolase: AQPE_4685.
Step 7: Sedoheptulose 7-phosphate + D-Glyceraldehyde 3-phosphate <=> D-Erythrose 4-phosphate + D-Fructose 6-phosphate (R08575, EC 2.2.1.2). Catalysed by transaldolase: AQPE_4326.
Step 8: D-Erythrose 4-phosphate + D-Xylulose 5-phosphate <=> D-Fructose 6-phosphate + D-Glyceraldehyde 3-phosphate. D-Fructose 6-phosphate + D-Glyceraldehyde 3-phosphate <=> D-Erythrose 4-phosphate + D-Xylulose 5-phosphate (R01067, EC 2.2.1.1). Catalysed by transketolase: AQPE_4685.
Step 9: D-Fructose 6-phosphate <=> alpha-D-Glucose 6-phosphate. alpha-D-Glucose 6-phosphate <=> D-Fructose 6-phosphate (R13199, EC 5.3.1.9). Catalysed by glucose-6-phosphate isomerase: AQPE_3509.
Step 10: alpha-D-Glucose 6-phosphate <=> beta-D-Glucose 6-phosphate (R02739, EC 5.3.1.9). Catalysed by glucose-6-phosphate isomerase: AQPE_3509.

[Formaldehyde assimilation, ribulose monophosphate pathway (module M00345, partly present)]
Step 1: D-Ribulose 5-phosphate + Formaldehyde <=> D-arabino-Hex-3-ulose 6-phosphate. Reaction R05338. No gene is listed for this step.
Step 2: D-arabino-Hex-3-ulose 6-phosphate <=> D-Fructose 6-phosphate. Reaction R05339. No gene is listed for this step.
Step 3: D-Fructose 6-phosphate => D-Fructose 1,6-bisphosphate. ATP + D-Fructose 6-phosphate <=> ADP + D-Fructose 1,6-bisphosphate (R00756, EC 2.7.1.11). Catalysed by 6-phosphofructokinase 1: AQPE_4832; ATP-dependent phosphofructokinase / diphosphate-dependent phosphofructokinase: AQPE_1367.
Step 4: D-Fructose 1,6-bisphosphate <=> D-Glyceraldehyde 3-phosphate. D-Fructose 1,6-bisphosphate <=> Glycerone phosphate + D-Glyceraldehyde 3-phosphate (R01068, EC 4.1.2.13). Catalysed by fructose-bisphosphate aldolase, class II: AQPE_3456, AQPE_3457.

[Further reactions]
- 2-Dehydro-3-deoxy-6-phospho-D-gluconate <=> D-Glyceraldehyde 3-phosphate + Pyruvate (R05605, EC 4.1.2.14). Catalysed by 2-dehydro-3-deoxyphosphogluconate aldolase / (4S)-4-hydroxy-2-oxoglutarate aldolase: AQPE_3858.
- D-Ribose 5-phosphate <=> 5-Phospho-alpha-D-ribose 1-diphosphate. ATP + D-Ribose 5-phosphate <=> AMP + 5-Phospho-alpha-D-ribose 1-diphosphate (R01049, EC 2.7.6.1). Catalysed by ribose-phosphate pyrophosphokinase: AQPE_0927.
- 2-Dehydro-3-deoxy-D-gluconate => 2-Dehydro-3-deoxy-6-phospho-D-gluconate. ATP + 2-Dehydro-3-deoxy-D-gluconate <=> ADP + 2-Dehydro-3-deoxy-6-phospho-D-gluconate (R01541, EC 2.7.1.45). Catalysed by 2-dehydro-3-deoxygluconokinase: AQPE_3852, AQPE_3857.
- D-Fructose 6-phosphate <=> D-Fructose 1,6-bisphosphate. Diphosphate + D-Fructose 6-phosphate <=> Orthophosphate + D-Fructose 1,6-bisphosphate (R00764, EC 2.7.1.90). Catalysed by diphosphate-dependent phosphofructokinase: AQPE_3637; ATP-dependent phosphofructokinase / diphosphate-dependent phosphofructokinase: AQPE_1367.
- alpha-D-Glucose 6-phosphate <=> beta-D-Fructose 6-phosphate (R02740, EC 5.3.1.9). Catalysed by glucose-6-phosphate isomerase: AQPE_3509.
- D-Gluconic acid => 2-Keto-D-gluconic acid. D-Gluconic acid + FAD <=> 2-Keto-D-gluconic acid + FADH2 (R01741, EC 1.1.99.3). Catalysed by gluconate 2-dehydrogenase gamma chain: AQPE_4438.
- D-Glucono-1,5-lactone => D-Gluconic acid. D-Glucono-1,5-lactone + H2O <=> D-Gluconic acid (R01519, EC 3.1.1.17). Catalysed by gluconolactonase: AQPE_3770.
- D-Ribose <=> D-Ribose 5-phosphate. ATP + D-Ribose <=> ADP + D-Ribose 5-phosphate (R01051, EC 2.7.1.15). Catalysed by ribokinase: AQPE_3871, AQPE_4427.
- alpha-D-Ribose 1-phosphate <=> D-Ribose 5-phosphate (R01057, EC 5.4.2.2). Catalysed by phosphoglucomutase: AQPE_1040.
- 2-Deoxy-D-ribose 5-phosphate <=> D-Glyceraldehyde 3-phosphate. 2-Deoxy-D-ribose 5-phosphate <=> D-Glyceraldehyde 3-phosphate + Acetaldehyde (R01066, EC 4.1.2.4). Catalysed by deoxyribose-phosphate aldolase: AQPE_2334, AQPE_4731.
- Deoxyribose <=> 2-Deoxy-D-ribose 5-phosphate. 2-Deoxy-D-ribose 5-phosphate + ADP <=> Deoxyribose + ATP (R02750, EC 2.7.1.15). Catalysed by ribokinase: AQPE_3871, AQPE_4427.

[Modules complete in this genome]
- Pentose phosphate pathway (Pentose phosphate cycle) (M00004)
- PRPP biosynthesis, ribose-5P => PRPP (M00005)
- Pentose phosphate pathway, oxidative phase, glucose-6P => ribulose-5P (M00006)
- Pentose phosphate pathway, non-oxidative phase, fructose-6P => ribose-5P (M00007)
- Galacturonate degradation, bacteria, galacturonate => pyruvate + glyceraldehyde-3P (M00631)
